Sterol biosynthesis in Helianthus annuus

Class: Steroid biosynthesis. Proteins placed by automatic annotation (unreviewed entries).

Member: 24-methylenesterol C-methyltransferase (EC 2.1.1.143). Genes: SMT2 (HannXRQ_Chr17g0544161, A0A251RMW4), HannXRQ_Chr15g0477891 (A0A251S7Y9)
  24-methylidenelophenol + S-adenosyl-L-methionine = (Z)-24-ethylidenelophenol + S-adenosyl-L-homocysteine + H(+) [RHEA:21044]
Other members. Genes: SMT1 (HannXRQ_Chr17g0563031, A0A251RT49), ERG6 (HannXRQ_Chr16g0524821, A0A251S3J1)
